A KEGG organism pathway
Organism: Chania multitudinisentens (Prokaryotes > Bacteria > Enterobacteria > Chania)
Projected from a reference pathway through KEGG orthologs, so not all of it need apply to this organism.

## Reactions
Propenoyl-CoA <=> 3-Hydroxypropionyl-CoA. 3-Hydroxypropionyl-CoA <=> Propenoyl-CoA + H2O (R03045, EC 4.2.1.17). Catalysed by 3-hydroxyacyl-CoA dehydrogenase / enoyl-CoA hydratase / 3-hydroxybutyryl-CoA epimerase: fadJ (Z042_03760); 3-hydroxyacyl-CoA dehydrogenase / enoyl-CoA hydratase / 3-hydroxybutyryl-CoA epimerase / enoyl-CoA isomerase: fadB (Z042_13395).
3-Oxopropanoate => Acetyl-CoA. 3-Oxopropanoate + CoA + NAD+ <=> Acetyl-CoA + CO2 + NADH + H+ (R00705, EC 1.2.1.18, 1.2.1.27). Catalysed by malonate-semialdehyde dehydrogenase (acetylating) / methylmalonate-semialdehyde dehydrogenase: Z042_10565.
3-Oxopropanoate => Acetyl-CoA. 3-Oxopropanoate + CoA + NADP+ <=> Acetyl-CoA + CO2 + NADPH + H+ (R00706, EC 1.2.1.18). Catalysed by malonate-semialdehyde dehydrogenase (acetylating) / methylmalonate-semialdehyde dehydrogenase: Z042_10565.
beta-Alanine <=> 3-Oxopropanoate. beta-Alanine + 2-Oxoglutarate <=> 3-Oxopropanoate + L-Glutamate (R00908, EC 2.6.1.19). Catalysed by 4-aminobutyrate aminotransferase: Z042_08830.
beta-Alanine => Pantothenate. ATP + (R)-Pantoate + beta-Alanine <=> AMP + Diphosphate + Pantothenate (R02473, EC 6.3.2.1). Catalysed by pantoate--beta-alanine ligase: panC (Z042_07130).
L-Aspartate => beta-Alanine. L-Aspartate <=> beta-Alanine + CO2 (R00489, EC 4.1.1.11, 4.1.1.15). Catalysed by aspartate 1-decarboxylase: Z042_07135; glutamate decarboxylase: Z042_13770.
5,6-Dihydrouracil <=> 3-Ureidopropionate. 5,6-Dihydrouracil + H2O <=> 3-Ureidopropionate (R02269, EC 3.5.2.2). Catalysed by dihydropyrimidinase: Z042_06470.
Spermidine => 1,3-Diaminopropane + 4-Aminobutyraldehyde. Spermidine + Oxygen + H2O <=> 1,3-Diaminopropane + 4-Aminobutyraldehyde + Hydrogen peroxide (R01914, EC 1.5.99.6). Catalysed by spermidine dehydrogenase: Z042_05125.
4-Aminobutyraldehyde => 4-Aminobutanoate. 4-Aminobutyraldehyde + NAD+ + H2O <=> 4-Aminobutanoate + NADH + H+ (R02549, EC 1.2.1.19). Catalysed by aminobutyraldehyde dehydrogenase: Z042_05130, Z042_05155.

## Compounds on the reference map, across all species
Acetyl-CoA; L-Aspartate; Malonyl-CoA; beta-Alanine; Propanoyl-CoA; Uracil; L-Histidine; 3-Oxopropanoate; Spermidine; 4-Aminobutanoate; Malonate; Carnosine; 5,6-Dihydrouracil; 4-Aminobutyraldehyde; Spermine; Propynoate; Pantothenate; Propenoyl-CoA; 1,3-Diaminopropane; 3-Hydroxypropanoate; N-Acetyl-beta-alanine; beta-Alanyl-N(pi)-methyl-L-histidine; beta-Alanyl-CoA; 3-Ureidopropionate; D-4'-Phosphopantothenate; Quinolinate; beta-Alanyl-L-arginine; beta-Alanyl-L-lysine; 3-Aminopropanal; 3-Hydroxypropionyl-CoA; beta-Nitropropanoate; 3-Aminopropiononitrile

The pathway described above: beta-Alanine metabolism - Chania multitudinisentens
KEGG pathway sfo00410
Class: Metabolism > Metabolism of other amino acids

## Related pathways
Fatty acid biosynthesis; Pyrimidine metabolism; Alanine, aspartate and glutamate metabolism; Arginine and proline metabolism; Cyanoamino acid metabolism; Propanoate metabolism; Pantothenate and CoA biosynthesis
